L-histidine degradation into L-glutamate in Aequorivita lipolytica

Class: Amino-acid degradation. Proteins placed by automatic annotation (unreviewed entries).

Sub-pathway: N-formimidoyl-L-glutamate from L-histidine
Step 1 of 3: histidine ammonia-lyase (EC 4.3.1.3). Genes: hutH (ESV24_08540, A0A5C6YPS9)
  L-histidine = trans-urocanate + NH4(+) [RHEA:21232]
Step 2 of 3: urocanate hydratase (EC 4.2.1.49). Genes: ESV24_01635 (A0A5C6YTN5)
  4-imidazolone-5-propanoate = trans-urocanate + H2O [RHEA:13101]
Step 3 of 3: imidazolonepropionase (EC 3.5.2.7). Genes: hutI (ESV24_10640, A0A5C6YNK4)
  4-imidazolone-5-propanoate + H2O = N-formimidoyl-L-glutamate [RHEA:23660]
